# Nucleotide metabolism > deoxynucleotides > biosynthesis > ribonucleoside-diphosphate reductase heterodimer > large subunit

Organism: Sequoiadendron giganteum
Source: MapMan bin assignment (PLAZA 5.0)

Genes assigned to this bin (2):
- SEGI_22970
- SEGI_03830

Identifier: 6.3.1.1.1
Parent bin: Nucleotide metabolism > deoxynucleotides > biosynthesis > ribonucleoside-diphosphate reductase heterodimer
